Regulon: 493095 targets
Species: Arabidopsis lyrata
Database: PlantRegMap
Method: promoter motif matches that lie in conserved elements or pass the FunTFBS conservation filter

Targets with a functional binding site (FunTFBS) (27):
321803, 471093, 471794, 473383, 474956, 477567, 478246, 479436, 484810, 485205, 485244, 485729, 486463, 492658, 493831, 895318, 897581, 907971, 912129, 914231, 929810, 932170, 937305, 938438, 942827,
944834, 950989

Targets with a motif in a conserved element (123):
486312 903586 470445 926113 494550 496513 935712 888546 938208 928124 482774 490805 926713 909785 481150 315497 487456 890380 487432 485901 904265 471840 482729 481208 892752
486898 479372 471195 489336 492392 477942 492552 932255 481207 495658 942040 906880 494419 934549 480474 950184 894080 482208 495659 483974 489848 950227 906541 482901 330245
473094 948802 472641 920029 482718 938546 492913 479525 917849 949937 938344 487049 486150 486311 359026 922300 315563 478066 474038 487097 492981 338031 480365 493573 471298
490084 896392 488408 483491 937036 923049 483815 935291 941538 480086 344080 357601 488866 935175 482072 494150 915044 492427 495448 935190 947013 476761 488825 478067 481157
924524 920472 316241 900167 951415 475696 487770 473321 927555 928750 937361 485891 893998 479387 477973 497379 336202 321237 933555 478064 484876 488515 474192
